One subsystem of EMBL GEMs Amycolatopsis marina CGMCC 4 3568, a genome-scale metabolic model of Amycolatopsis marina CGMCC 4 3568: 13 reactions and 2 genes.
The model file names no subsystems; reactions are grouped by the subsystem or pathway that their identifiers have in BiGG, VMH, KEGG or MetaCyc, so a group may be only a fragment of its pathway.

1. Ketogluconate transport via diffusion  extracellular to periplasm
   2-Dehydro-D-gluconate [extracellular space] <-> 2-Dehydro-D-gluconate [periplasm]

2. 4-hydroxybenzaldehyde transport via diffusion (extracellular to periplasm)
   4-Hydroxybenzaldehyde [extracellular space] <-> 4-Hydroxybenzaldehyde [periplasm]

3. Arsenate transporter (extracellular to periplasm)
   Arsenate [extracellular space] <-> Arsenate [periplasm]

4. Butanol transport via diffusion (extracellular to periplasm)
   Butanol [extracellular space] <-> Butanol [periplasm]

5. Benzyl alcohol transport via diffusion (extraorganism to periplasm)
   Benzyl alcohol [periplasm] <-> Benzyl alcohol [extracellular space]

6. Benzoate transport via diffusion (extracellular to periplasm)
   Benzoate [extracellular space] <-> Benzoate [periplasm]

7. CHOLS LPAREN ex RPAREN
   Choline sulfate [extracellular space] <-> Choline sulfate [periplasm]
   Genes: WP_091671866.1

8. Deoxyadenosine transport via diffusion (extracellular to periplasm)
   Deoxyadenosine [extracellular space] <-> Deoxyadenosine [periplasm]

9. Deoxycytidine transport via diffusion (extracellular to periplasm)
   Deoxycytidine [extracellular space] <-> Deoxycytidine [periplasm]

10. 4-hydroxyphenylacetate transport via diffusion (extracellular to periplasm)
   4-Hydroxyphenylacetate [extracellular space] <-> 4-Hydroxyphenylacetate [periplasm]
   Genes: WP_091677680.1

11. Isobutyrate transport via diffusion (extracellular to periplasm)
   Isobutyrate [extracellular space] <-> Isobutyrate [periplasm]

12. Protoheme transport irreversible out via diffusion (periplasm to extracellular)
   Protoheme [periplasm] -> Protoheme [extracellular space]

13. Vanillin transport via diffusion  extracellular to periplasm
   Vanillin [extracellular space] <-> Vanillin [periplasm]

Subsystem: Transport, Outer Membrane